Organism: Panacagrimonas perspica. Proteins placed by automatic annotation (unreviewed entries).

Other members. Genes: DFR24_0742 (A0A4S3JZ03)

Pathway: nitrate reduction (assimilation) (nitrogen metabolism) in Panacagrimonas perspica.
